A KEGG organism pathway
Organism: Serratia grimesii (Prokaryotes > Bacteria > Enterobacteria > Serratia)
The steps and any description are KEGG's general ones. This genome's genes are matched to them by orthology.
Only part of this genome's gene assignments is listed here.

Reaction sequence 1 (genes listed for only part of it):
1. D-Glucose 1-phosphate => UDP-glucose. UTP + D-Glucose 1-phosphate <=> Diphosphate + UDP-glucose (R00289, EC 2.7.7.9). Catalysed by UTP--glucose-1-phosphate uridylyltransferase: galU_1 (SGBXF1_01547), galF (SGBXF1_01548), galU_2 (SGBXF1_02750).
2. UDP-glucose => Amylose. Reaction R00292.
3. From the substrate of step 1: D-Glucose 1-phosphate => ADP-glucose. ATP + D-Glucose 1-phosphate <=> Diphosphate + ADP-glucose (R00948, EC 2.7.7.27). Catalysed by glucose-1-phosphate adenylyltransferase: glgC (SGBXF1_04581).
4. ADP-glucose => Amylose. ADP-glucose + Amylose <=> ADP + Amylose (R02421, EC 2.4.1.21). Catalysed by starch synthase: glgA (SGBXF1_04580).
5. Amylose <=> Starch (R02110, EC 2.4.1.18). Catalysed by 1,4-alpha-glucan branching enzyme: glgB (SGBXF1_04583).

Reaction sequence 2:
1. Starch => D-Glucose 1-phosphate. Starch + Orthophosphate <=> Amylose + D-Glucose 1-phosphate (R02111, EC 2.4.1.1). Catalysed by glycogen phosphorylase: malP_1 (SGBXF1_04572), malP_2 (SGBXF1_04579); 4-alpha-glucanotransferase: malQ (SGBXF1_04571); glycogen debranching enzyme: glgX (SGBXF1_04582).
2. D-Glucose 1-phosphate <=> D-Glucose 6-phosphate (R08639, EC 5.4.2.2). Catalysed by phosphoglucomutase: pgm (SGBXF1_01175).

Further reactions:
* D-Glucose => D-Glucose 6-phosphate. ATP + D-Glucose <=> ADP + D-Glucose 6-phosphate (R00299, EC 2.7.1.2). Catalysed by glucokinase: glk (SGBXF1_03476).
* D-Glucose 6-phosphate <=> D-Fructose 6-phosphate (R00771, EC 5.3.1.9). Catalysed by glucose-6-phosphate isomerase: pgi (SGBXF1_04423); glucose-6-phosphate isomerase, archaeal: pgiA_1 (SGBXF1_04222), pgiA_2 (SGBXF1_04223).
* UDP-glucose + D-Glucose 6-phosphate => alpha,alpha'-Trehalose 6-phosphate. UDP-glucose + alpha-D-Glucose 6-phosphate <=> UDP + alpha,alpha'-Trehalose 6-phosphate (R02737, EC 2.4.1.15). Catalysed by trehalose 6-phosphate synthase: otsA (SGBXF1_00525).
* alpha,alpha'-Trehalose 6-phosphate => D-Glucose + D-Glucose 6-phosphate. H2O + alpha,alpha'-Trehalose 6-phosphate <=> D-Glucose + D-Glucose 6-phosphate (R00837, EC 3.2.1.93). Catalysed by trehalose-6-phosphate hydrolase: treA (SGBXF1_00474).
* alpha,alpha-Trehalose => alpha,alpha'-Trehalose 6-phosphate. alpha,alpha-Trehalose + Protein N(pi)-phospho-L-histidine <=> alpha,alpha'-Trehalose 6-phosphate + Protein histidine (R02780, EC 2.7.1.201). Catalysed by sugar PTS system EIIA component: crr (SGBXF1_03524); trehalose PTS system EIIBC or EIIBCA component: treB (SGBXF1_00475).
* Cellobiose => D-Glucose. Cellobiose + H2O <=> 2 D-Glucose (R00306, EC 3.2.1.21). Catalysed by beta-glucosidase: bglX (SGBXF1_01321), bglB_2 (SGBXF1_02399).
* Cellobiose => 6-Phospho-beta-D-glucosyl-(1,4)-D-glucose. Protein N(pi)-phospho-L-histidine + Cellobiose <=> Protein histidine + 6-Phospho-beta-D-glucosyl-(1,4)-D-glucose (R11172, EC 2.7.1.205). Catalysed by cellobiose PTS system EIIB component: chbB (SGBXF1_00769), licB_1 (SGBXF1_01868), licB_2 (SGBXF1_04190); cellobiose PTS system EIIC component: chbC (SGBXF1_00770), licC_1 (SGBXF1_01871), licC_2 (SGBXF1_04189).
* 6-Phospho-beta-D-glucosyl-(1,4)-D-glucose => D-Glucose 6-phosphate + D-Glucose. 6-Phospho-beta-D-glucosyl-(1,4)-D-glucose + H2O <=> D-Glucose + D-Glucose 6-phosphate (R00839, EC 3.2.1.86). Catalysed by 6-phospho-beta-glucosidase: licH_1 (SGBXF1_01870), licH_2 (SGBXF1_04531); 6-phospho-beta-glucosidase: bglB_1 (SGBXF1_00138), gmuD (SGBXF1_00771), bglC_1 (SGBXF1_02359), bglA (SGBXF1_02517), bglC_2 (SGBXF1_04187).
* Cellodextrin => Cellobiose + D-Glucose. Cellodextrin + (n-2) H2O <=> (n-2) D-Glucose + Cellobiose (R02887, EC 3.2.1.21). Catalysed by beta-glucosidase: bglX, bglB_2.
* Starch <=> Dextrin + Maltose (R02112, EC 3.2.1.1). Catalysed by alpha-amylase: malS (SGBXF1_00061), amyS (SGBXF1_01337).
* Maltose => D-Glucose. Maltose + H2O <=> 2 D-Glucose (R00028, EC 3.2.1.20). Catalysed by alpha-glucosidase: malZ (SGBXF1_00974), malL_1 (SGBXF1_02538), yicI (SGBXF1_03666).
* Maltose => Maltose 6'-phosphate. Protein N(pi)-phospho-L-histidine + Maltose <=> Protein histidine + Maltose 6'-phosphate (R04111, EC 2.7.1.208). Catalysed by sugar PTS system EIIA component: crr; maltose/glucose PTS system EIICB component: malX (SGBXF1_02299).
* Maltose => D-Glucose + Amylose. Amylose + n D-Glucose <=> n Maltose (R05196, EC 2.4.1.25). Catalysed by 4-alpha-glucanotransferase: malQ.
* Maltodextrin => Maltose. Maltodextrin + H2O <=> Maltose (R11262, EC 3.2.1.1). Catalysed by alpha-amylase: malS, amyS.
* Sucrose => D-Glucose + D-Fructose. Sucrose + H2O <=> D-Fructose + D-Glucose (R00801, EC 3.2.1.20, 3.2.1.26). Catalysed by alpha-glucosidase: malZ, malL_1, yicI; beta-fructofuranosidase: sacA (SGBXF1_02100), scrB (SGBXF1_04175).
* D-Fructose => D-Fructose 6-phosphate. ATP + D-Fructose <=> ADP + D-Fructose 6-phosphate (R00760, EC 2.7.1.4). Catalysed by fructokinase: mak (SGBXF1_00963), kdgK_2 (SGBXF1_04172).
* Sucrose 6-phosphate => D-Fructose + D-Glucose 6-phosphate. Sucrose 6-phosphate + H2O <=> D-Fructose + D-Glucose 6-phosphate (R03921, EC 3.2.1.26). Catalysed by beta-fructofuranosidase: sacA, scrB.
* UDP-glucose => Cellulose. UDP-glucose + Cellulose <=> UDP + Cellulose (R02889, EC 2.4.1.12). Catalysed by cellulose synthase (UDP-forming): bcsA (SGBXF1_00159).
* beta-D-Glucoside => D-Glucose. beta-D-Glucoside + H2O <=> D-Glucose + ROH (R03527, EC 3.2.1.21). Catalysed by beta-glucosidase: bglX, bglB_2.

This pathway is Starch and sucrose metabolism - Serratia grimesii.
KEGG pathway sgri00500
Class: Metabolism > Carbohydrate metabolism

Modules complete in this genome:
* Glycogen degradation, glycogen => glucose-6P (M00855)
* Glycogen biosynthesis, glucose-1P => glycogen/starch (M00854)
